Organism: Cupriavidus gilardii J11. Proteins placed by automatic annotation (unreviewed entries).

Sub-pathway: 5-oxo-4,5-dihydro-2-furylacetate from catechol
Step 3 of 3: muconolactone Delta-isomerase (EC 5.3.3.4). Genes: L602_001000000340 (A0A562BU96)
  (S)-muconolactone = (4,5-dihydro-5-oxofuran-2-yl)-acetate [RHEA:12348]

Pathway: beta-ketoadipate pathway (aromatic compound metabolism) in Cupriavidus gilardii J11.
